sphingolipid biosynthesis (plants)

Organism: Zea mays
Source: CornCyc table of 20230103 (computationally predicted pathway/genome database)

Identifier: PWY-5129
Synonyms: ceramide biosynthesis (plants)
Pathway class: Sphingolipid Biosynthesis
Evidence in the reference record: computational

Summary (from the reference record of this pathway):
General Background Sphingolipids are ubiquitous components of eukaryotic cells. They are composed of a long-chain base (amino alcohol), an amide linked fatty acyl chain, and a polar head. The predominant long-chain bases in plants are C18 amino alcohols, with sphinganine, 4-hydroxysphinganine, and 4-hydroxy-8-sphingenine being the prevalent long-chain bases. Whilst, the prevalent long-chain bases of many mammalian sphingolipids, sphingosine (4-sphingenine), is found only in trace amounts in plants. The predominant fatty acyl chains in plants are alpha-hydroxy fatty acids, with saturated C22 to C26 hydroxy fatty acyl chains, especially 2-hydroxylignoceric acid, are the most common ones. Ceramide (without a polar head group), glucosylceramide, and derivatives of inositolphosphorylceramide are the predominant plant sphingolipids. Sphingomyelin, which has phosphocholine as the polar head group and is the major phosphosphingolipid in animals, has not been detected in plants. On the other hand, yeast contains exclusively inositolphosphorylceramides. Species- and tissue-specific diversity of the long-chain base and fatty acyl chain exists in plant glucosylceramides. In general, seed glucosylceramides are enriched with dihydroxy long-chain bases and C16 to C20 saturated hydroxy fatty acids. In contrast, leaves are enriched with trihydroxy long-chain bases and very long-chain (C20 to C26) saturated and monoenoic hydroxy fatty acids. Monoenoic hydroxyl fatty acids are predominantly found in glucosylceramides from cold hardy crops and Arabidopsis. It is estimated that sphingolipids account for up to 10% of total lipids in plants. Glucosylceramide is the major sphingolipid. It is a significant lipid component of the plant cell plasma and tonoplast. While our knowledge of sphingolipid functions are mainly learned from studies in mammals and yeast, plant sphingolipids are thought to serve as membrane structural components and signal molecules. About This Pathway Two mechanisms were shown for ceramide formation via condensation of a fatty acyl group with the amino group of a long chain base. One utilizes acyl-CoAs and is catalyzed by sphinganine N-acyltransferase, the other uses free fatty acids by ceramide synthase. The sphinganine N-acyltransferase route is most likely the major route in plants. The relative activity of sphinganine N-acyltransferase using acyl-CoA of varying chain length from 16 to 24 carbons parallel the distribution of fatty acyl chains in glucosylceramides from different plant sources. It suggests that sphinganine N-acyltransferase plays a key role in determining the respective acyl chain composition of naturally occurring plant glucosylceramides. Although hydroxylation of the long chain base can occur with free sphinganine, hydroxylation and desaturation of long chain bases, as well as alpha-hydroxylation of fatty acyl chains, occur primarily after the formation of ceramides.

Reactions in order:
1. H+ + L-serine + palmitoyl-CoA => CO2 + 3-dehydrosphinganine + coenzyme A (EC 2.3.1.50; SERINE-C-PALMITOYLTRANSFERASE-RXN)
   enzyme: serine palmitoyltransferase, encoded by Zm00001eb010860, Zm00001eb023770, Zm00001eb085250, Zm00001eb089170, Zm00001eb089180, Zm00001eb089770, Zm00001eb093690, Zm00001eb113010, Zm00001eb134550, Zm00001eb167610, Zm00001eb168600, Zm00001eb168990, Zm00001eb170230, Zm00001eb170240, Zm00001eb176610, Zm00001eb178340, Zm00001eb201300, Zm00001eb302850, Zm00001eb306880, Zm00001eb311980, Zm00001eb326110, Zm00001eb326120, Zm00001eb342140, Zm00001eb363730, Zm00001eb385270, Zm00001eb393370, Zm00001eb398510, Zm00001eb433790
2. 3-dehydrosphinganine + NADPH + H+ => sphinganine + NADP+ (EC 1.1.1.102; 3-DEHYDROSPHINGANINE-REDUCTASE-RXN)
   enzyme: 3-dehydrosphinganine reductase, encoded by Zm00001eb251870, Zm00001eb188220
3. sphinganine + an acyl-CoA => a dihydroceramide + coenzyme A + H+ (EC 2.3.1.24; RXN-7792)
   no enzyme is linked to this step in the database
4. a dihydroceramide + a sterol 3-glucoside => a β-D-glucosyl-N-acylsphinganine + a sterol (EC 2.4.1; RXN-7801)
   no enzyme is linked to this step in the database
5. UDP-α-D-glucose + a dihydroceramide => a β-D-glucosyl-N-acylsphinganine + UDP + H+ (EC 2.4.1.80; RXN-7793)
   no enzyme is linked to this step in the database
   follows step 3
6. a β-D-glucosyl-N-acylsphinganine + dioxygen + 2 ferrocytochrome b5 + 2 H+ => a β-D-glucosyl-N-acylsphingosine + 2 ferricytochrome b5 + 2 H2O (EC 1.14.19.17; RXN-11341)
   no enzyme is linked to this step in the database
   follows step 4
7. a dihydroceramide + dioxygen + 2 ferrocytochrome b5 + 2 H+ => a (C18)-phytoceramide + H2O + 2 ferricytochrome b5 (EC 1.14.18.5; RXN-14250)
   enzyme: sphingolipid 4-monooxygenase, encoded by Zm00001eb083260, Zm00001eb109800, Zm00001eb157880, Zm00001eb169810, Zm00001eb188440, Zm00001eb191570, Zm00001eb194500, Zm00001eb201760, Zm00001eb254570, Zm00001eb272320, Zm00001eb279640, Zm00001eb292140, Zm00001eb359530, Zm00001eb372420
   follows step 3
8. a (C18)-phytoceramide + dioxygen + 2 ferrocytochrome b5 + 2 H+ => an (8E)-4-hydroxysphing-8-enine ceramide + 2 ferricytochrome b5 + 2 H2O (EC 1.14.19.29; RXN-7798)
   enzyme: ceramide II desaturase, encoded by Zm00001eb098340, Zm00001eb162340, Zm00001eb162350, Zm00001eb310330
9. a dihydroceramide + ATP => a dihydroceramide 1-phosphate + ADP + H+ (EC 2.7.1.138; RXN-7799)
   no enzyme is linked to this step in the database
   follows step 3
10. a dihydroceramide + dioxygen + 2 ferrocytochrome b5 + 2 H+ => a (2'R)-2'-hydroxydihydroceramide + 2 ferricytochrome b5 + H2O (EC 1.14.18.7; RXN-7796)
   enzyme: sphingolipid very long chain fatty acid α-hydroxylase, encoded by Zm00001eb032500, Zm00001eb059630
   follows step 3
11. a 1-phosphatidyl-1D-myo-inositol + a dihydroceramide => an inositol phosphodihydroceramide + a 1,2-diacyl-sn-glycerol (EC 2.7.1; RXN-7795)
   enzyme: inositolphosphorylceramide synthase, encoded by Zm00001eb028390, Zm00001eb137020, Zm00001eb147900, Zm00001eb289400, Zm00001eb367670, Zm00001eb384000
   follows step 3
12. sphinganine + ATP => H+ + sphinganine 1-phosphate + ADP (EC 2.7.1.91; SPHINGANINE-KINASE-RXN)
   enzyme: sphinganine kinase, encoded by Zm00001eb427640, Zm00001eb367080, Zm00001eb324260, Zm00001eb309690, Zm00001eb172780, Zm00001eb135180, Zm00001eb106910
   enzyme: sphingosine kinase, encoded by Zm00001eb043540
   follows step 2
13. sphinganine + dioxygen + 2 ferrocytochrome b5 + 2 H+ => phytosphingosine + H2O + 2 ferricytochrome b5 (EC 1.14.18.5; RXN3O-1380)
   no enzyme is linked to this step in the database
   follows step 2

Genes (64): Zm00001eb010860, Zm00001eb023770, Zm00001eb085250, Zm00001eb089170, Zm00001eb089180, Zm00001eb089770, Zm00001eb093690, Zm00001eb113010, Zm00001eb134550, Zm00001eb167610, Zm00001eb168600, Zm00001eb168990, Zm00001eb170230, Zm00001eb170240, Zm00001eb176610, Zm00001eb178340, Zm00001eb201300, Zm00001eb302850, Zm00001eb306880, Zm00001eb311980, Zm00001eb326110, Zm00001eb326120, Zm00001eb342140, Zm00001eb363730, Zm00001eb385270, Zm00001eb393370, Zm00001eb398510, Zm00001eb433790, Zm00001eb251870, Zm00001eb188220, Zm00001eb083260, Zm00001eb109800, Zm00001eb157880, Zm00001eb169810, Zm00001eb188440, Zm00001eb191570, Zm00001eb194500, Zm00001eb201760, Zm00001eb254570, Zm00001eb272320, Zm00001eb279640, Zm00001eb292140, Zm00001eb359530, Zm00001eb372420, Zm00001eb098340, Zm00001eb162340, Zm00001eb162350, Zm00001eb310330, Zm00001eb032500, Zm00001eb059630, Zm00001eb028390, Zm00001eb137020, Zm00001eb147900, Zm00001eb289400, Zm00001eb367670, Zm00001eb384000, Zm00001eb427640, Zm00001eb367080, Zm00001eb324260, Zm00001eb309690, Zm00001eb172780, Zm00001eb135180, Zm00001eb106910, Zm00001eb043540
